# Protein biosynthesis > organelle machinery > mitochondrial ribosome > large ribosomal subunit proteome > component mtRPL19

Organism: Panicum hallii
Source: MapMan bin assignment (PLAZA 5.0)

Genes assigned to this bin (1):
- Pahal.1G335000

Identifier: 17.7.1.1.18
Parent bin: Protein biosynthesis > organelle machinery > mitochondrial ribosome > large ribosomal subunit proteome
